Organism: Chenopodium quinoa
Source: MapMan bin assignment (MapMan store resource 546)

Subgroup 1 (2):
aur62035407-ra aur62035695-ra

Regulatory factor (2):
aur62001444-ra, aur62009921-ra

Regulatory factor (2):
aur62001366-ra, aur62025582-ra

MapMan bin: Coenzyme metabolism > tetrapyrrole biosynthesis > 5-aminolevulinic acid formation > glutamyl-tRNA reductase activity
Identifier: 7.12.1.2
Parent bin: Coenzyme metabolism > tetrapyrrole biosynthesis > 5-aminolevulinic acid formation
Child terms with annotated genes: Coenzyme metabolism > tetrapyrrole biosynthesis > 5-aminolevulinic acid formation > glutamyl-tRNA reductase activity > glutamyl-tRNA reductase (GluTR) (2); Coenzyme metabolism > tetrapyrrole biosynthesis > 5-aminolevulinic acid formation > glutamyl-tRNA reductase activity > regulatory factor (FLU) (2); Coenzyme metabolism > tetrapyrrole biosynthesis > 5-aminolevulinic acid formation > glutamyl-tRNA reductase activity > regulatory factor (GluTRBP) (2)
